Bacterial secretion system - Heyndrickxia oleronia
KEGG pathway bou03070
Organism: Heyndrickxia oleronia (Prokaryotes > Bacteria > Bacilli > Heyndrickxia)
The steps and any description are KEGG's general ones. This genome's genes are matched to them by orthology.
Class: Environmental Information Processing > Membrane transport

Gram-negative bacteria secrete a wide range of proteins whose functions include biogenesis of organelles, such as pilli and flagella, nutrient acquisition, virulence, and efflux of drugs and other toxins. Six distinct secretion systems have been shown to mediate protein export through the inner and outer membranes of Gram-negative bacteria. These pathways are highly conserved throughout the Gram-negative bacterial species. In Gram-positive bacteria, secreted proteins are commonly translocated across the single membrane by the Sec pathway or the two-arginine (Tat) pathway.

Genes
- secDF (I5818_08805): protein translocase subunit SecDF [K12257]
- secE (I5818_00600): preprotein translocase subunit SecE [K03073]
- secG (I5818_06730): preprotein translocase subunit SecG [K03075]
- secY (I5818_00775): preprotein translocase subunit SecY [K03076]
- yajC (I5818_08780): preprotein translocase subunit YajC [K03210]
- yidC (I5818_11210): membrane protein insertase YidC [K03217]
- yidC (I5818_25920): YidC family membrane integrase SpoIIIJ [K03217]
- secA2 (I5818_05365): accessory Sec system translocase SecA2 [K03070; EC 7.4.2.8]
- secA (I5818_06300): preprotein translocase subunit SecA [K03070; EC 7.4.2.8]
- ftsY (I5818_15955): signal recognition particle-docking protein FtsY [K03110]
- ffh (I5818_15945): signal recognition particle protein [K03106; EC 3.6.5.4]
- tatA (I5818_01820): twin-arginine translocase TatA/TatE family subunit [K03116]
- tatA (I5818_06935): twin-arginine translocase TatA/TatE family subunit [K03116]
- I5818_16985: twin-arginine translocase TatA/TatE family subunit [K03116]
- tatA (I5818_24040): twin-arginine translocase TatA/TatE family subunit [K03116]
- tatA (I5818_25335): twin-arginine translocase TatA/TatE family subunit [K03116]
- tatC (I5818_06940): twin-arginine translocase subunit TatC [K03118]
- tatC (I5818_24035): twin-arginine translocase subunit TatC [K03118]
- tatC (I5818_25340): twin-arginine translocase subunit TatC [K03118]
